Organism: Tripterygium wilfordii
Source: MapMan bin assignment (PLAZA 5.0)

Genes assigned to this bin (1):
- TWI12G0769

MapMan bin: Protein biosynthesis > ribosome biogenesis > small ribosomal subunit (SSU) > SSU processome > pre-40S ribosomal subunit nuclear assembly > UtpB module > assembly factor (PWP2/UTP1)
Identifier: 17.1.3.2.1.3.5
Parent bin: Protein biosynthesis > ribosome biogenesis > small ribosomal subunit (SSU) > SSU processome > pre-40S ribosomal subunit nuclear assembly > UtpB module
